Acetyl-CoA biosynthesis in Marinomonas profundimaris

Class: Metabolic intermediate biosynthesis. Proteins placed by automatic annotation (unreviewed entries).

Sub-pathway: acetyl-CoA from acetate
Step 1 of 2: acetate kinase (EC 2.7.2.1). Genes: ackA (D104_10225, W1RSX3)
  acetate + ATP = acetyl phosphate + ADP [RHEA:11352]
Step 2 of 2: phosphate acetyltransferase (EC 2.3.1.8). Genes: D104_10230 (W1RZ48)
  acetyl-CoA + phosphate = acetyl phosphate + CoA [RHEA:19521]
